Organism: Cucumis sativus L.
Source: MapMan bin assignment (PLAZA 5.0)

Genes assigned to this bin (4):
CsaV3_3G043410, CsaV3_3G032920, CsaV3_1G004790, CsaV3_4G027350

MapMan bin: Protein modification > phosphorylation > TKL protein kinase superfamily > LRR-VIII protein kinase families > protein kinase (LRR-VIII-1)
Identifier: 18.4.1.8.1
Parent bin: Protein modification > phosphorylation > TKL protein kinase superfamily > LRR-VIII protein kinase families
